Energy Metabolism in Sulfobacillus thermosulfidooxidans DSM 9293
Subsystem of EMBL GEMs Sulfobacillus thermosulfidooxidans DSM 9293, a genome-scale metabolic model of Sulfobacillus thermosulfidooxidans DSM 9293. It holds 4 reactions and 7 genes.
The model file names no subsystems; reactions are grouped by the subsystem or pathway that their identifiers have in BiGG, VMH, KEGG or MetaCyc, so a group may be only a fragment of its pathway.

1. Menaquinone:FAD oxidoreductase
   FADH2 + Menaquinone 8 → FAD + Menaquinol 8  (cytosol)
   Genes: (WP_020373193.1 and WP_020373194.1 and WP_040766891.1) or (WP_020373193.1 and WP_084660625.1 and WP_084660636.1)

2. Quinon:iron(III) oxidoreductase
   2 Fe3+ [extracellular space] + Ubiquinol [cytosol] → 2 Fe2+ [extracellular space] + 2 H+ [extracellular space] + Ubiquinone [cytosol]

3. NAD:FAD oxidoreductase
   FADH2 + 2 NAD+ + Ferredoxin (reduced form 4:2) ⇌ FAD + 2 NADH + Ferredoxin (oxidized form 4:2)  (cytosol)
   Genes: (WP_020373193.1 and WP_020373194.1) or (WP_020373193.1 and WP_084660625.1)

4. NADH dehydrogenase
   3 H+ [cytosol] + NADH [cytosol] + Ubiquinone [cytosol] → NAD+ [cytosol] + 2 H+ [extracellular space] + Ubiquinol [cytosol]
   Genes: WP_020374009.1 or WP_084661377.1

Genes: WP_020373193.1, WP_020373194.1, WP_040766891.1, WP_084660625.1, WP_084660636.1, WP_020374009.1, WP_084661377.1